Organism: Malus domestica
Source: MapMan bin assignment (PLAZA 5.0)

Genes assigned to this bin (1):
- MD00G1025200

MapMan bin: Carbohydrate metabolism > starch metabolism > degradation > maltose metabolism > cytosolic glucanotransferase (DPE2)
Identifier: 3.2.3.5.1
Parent bin: Carbohydrate metabolism > starch metabolism > degradation > maltose metabolism
